Enzyme classification > EC_2 transferases > EC_2.3 acyltransferase
Physcomitrium patens, MapMan bin assignment (PLAZA 5.0)

Identifier: 50.2.3
Parent bin: Enzyme classification > EC_2 transferases

Genes assigned to this bin (25):
- Pp3c27_3130
- LOC112282400 (shikimate O-hydroxycinnamoyltransferase)
- Pp3c15_17630
- LOC112278404 (shikimate O-hydroxycinnamoyltransferase)
- LOC112279843 (chalcone synthase)
- LOC112282421 (chalcone synthase)
- LOC112275357 (agmatine hydroxycinnamoyltransferase 1)
- Pp3s58_210
- Pp3c19_13790
- LOC112279776 (chalcone synthase)
- Pp3c2_36460
- LOC112288349 (3-oxoglutaric acid synthase 1)
- LOC112278540 (hydroxycinnamoyltransferase 1)
- Pp3c19_13670
- Pp3c18_5400
- LOC112275054 (agmatine hydroxycinnamoyltransferase 1)
- LOC112293157 (acyltransferase GLAUCE)
- LOC112274047 (shikimate O-hydroxycinnamoyltransferase)
- LOC112279167 (lecithin-cholesterol acyltransferase-like 1)
- LOC112293457 (shikimate O-hydroxycinnamoyltransferase)
- LOC112280237 (hydroxycinnamoyltransferase)
- LOC112284629 (shikimate O-hydroxycinnamoyltransferase)
- LOC112291689 (3-oxoglutaric acid synthase 1)
- LOC112275159 (shikimate O-hydroxycinnamoyltransferase)
- LOC112276495 (acyltransferase GLAUCE)
